# Ascorbate and aldarate metabolism - Halomonas huangheensis
KEGG pathway hhu00053
Organism: Halomonas huangheensis (Prokaryotes > Bacteria > other Gammaproteobacteria > Halomonas)
The steps and any description are KEGG's general ones. This genome's genes are matched to them by orthology.
Class: Metabolism > Carbohydrate metabolism

[UDP-GlcA/GalA biosynthesis, UDP-Glc => UDP-GlcA => UDP-GalA (module M00999, complete in this genome)]
Step 1: UDP-glucose => UDP-glucuronate. UDP-glucose + H2O + 2 NAD+ <=> UDP-glucuronate + 2 NADH + 2 H+ (R00286, EC 1.1.1.22). Catalysed by UDPglucose 6-dehydrogenase: AR456_11340, AR456_14295, AR456_10260.
Step 2: UDP-glucuronate <=> UDP-D-galacturonate (R01385, EC 5.1.3.6). Catalysed by UDP-glucuronate 4-epimerase: AR456_11345, AR456_10835.

[Further reactions]
  L-Gulonate <=> L-Gulono-1,4-lactone. L-Gulono-1,4-lactone + H2O <=> L-Gulonate (R02933, EC 3.1.1.17). Catalysed by gluconolactonase: AR456_03970, AR456_05305.
  L-Galactose => L-Galactono-1,4-lactone. L-Galactose + NAD+ <=> L-Galactono-1,4-lactone + NADH + H+ (R07675, EC 1.1.1.122). Catalysed by D-threo-aldose 1-dehydrogenase: AR456_14665.
  D-Glucuronolactone <=> D-Glucarate. D-Glucuronolactone + NAD+ + 2 H2O <=> D-Glucarate + NADH + H+ (R02957, EC 1.2.1.3). Catalysed by aldehyde dehydrogenase (NAD+): AR456_16045, AR456_12545.
  D-Glucarate <=> 5-Dehydro-4-deoxy-D-glucarate. D-Glucarate <=> 5-Dehydro-4-deoxy-D-glucarate + H2O (R02752, EC 4.2.1.40). Catalysed by glucarate dehydratase: gudD (AR456_05295).
  5-Dehydro-4-deoxy-D-glucarate <=> 2,5-Dioxopentanoate. 5-Dehydro-4-deoxy-D-glucarate <=> 2,5-Dioxopentanoate + H2O + CO2 (R02279, EC 4.2.1.41). Catalysed by 5-dehydro-4-deoxyglucarate dehydratase: AR456_05270.
  2,5-Dioxopentanoate <=> 2-Oxoglutarate. 2,5-Dioxopentanoate + NADP+ + H2O <=> 2-Oxoglutarate + NADPH + H+ (R00264, EC 1.2.1.26, 1.2.1.3). Catalysed by aldehyde dehydrogenase (NAD+): AR456_16045, AR456_12545; 2,5-dioxopentanoate dehydrogenase: AR456_09000, AR456_00290, AR456_05300.
  D-Glucarate <=> 2-Dehydro-3-deoxy-D-glucarate. D-Glucarate <=> 2-Dehydro-3-deoxy-D-glucarate + H2O (R08056, EC 4.2.1.40). Catalysed by glucarate dehydratase: gudD.
  L-Lyxonate => 2-Dehydro-3-deoxy-L-arabinonate. L-Lyxonate <=> 2-Dehydro-3-deoxy-L-arabinonate + H2O (R12761, EC 4.2.1.176). Catalysed by L-lyxonate dehydratase: AR456_00250.
  D-Galacturonate => D-Galactaro-1,5-lactone. D-Galacturonate + NAD+ <=> D-Galactaro-1,5-lactone + NADH + H+ (R10841, EC 1.1.1.203). Catalysed by uronate dehydrogenase: AR456_10160.
  L-Arabinonate <=> 2-Dehydro-3-deoxy-L-arabinonate. L-Arabinonate <=> 2-Dehydro-3-deoxy-L-arabinonate + H2O (R02522, EC 4.2.1.25). Catalysed by L-arabonate dehydrase: AR456_09035.
  3-Dehydro-L-gulonate <=> (4R,5S)-4,5,6-Trihydroxy-2,3-dioxohexanoate. 3-Dehydro-L-gulonate + NAD+ <=> (4R,5S)-4,5,6-Trihydroxy-2,3-dioxohexanoate + NADH + H+ (R02637, EC 1.1.1.130). Catalysed by 3-dehydro-L-gulonate 2-dehydrogenase: AR456_18335.
  3-Dehydro-L-gulonate <=> (4R,5S)-4,5,6-Trihydroxy-2,3-dioxohexanoate. 3-Dehydro-L-gulonate + NADP+ <=> (4R,5S)-4,5,6-Trihydroxy-2,3-dioxohexanoate + NADPH + H+ (R02639, EC 1.1.1.130). Catalysed by 3-dehydro-L-gulonate 2-dehydrogenase: AR456_18335.
  D-Galactarate <=> 5-Dehydro-4-deoxy-D-glucarate. D-Galactarate <=> 5-Dehydro-4-deoxy-D-glucarate + H2O (R05608, EC 4.2.1.42). Catalysed by galactarate dehydratase: garD (AR456_05290).

[Modules complete in this genome]
  UDP-GlcA/GalA biosynthesis, UDP-Glc => UDP-GlcA => UDP-GalA (M00999)
